Targeted agents in triple negative breast cancer
Organism: Equus caballus. WikiPathways WP5215.
This pathway was inferred from Homo sapiens pathway WP5215.gpml (WP5215_r137704) with a 97.0% conversion rate.
Classified as: altered signaling pathway; triple-receptor negative breast cancer; breast cancer pathway

Schematic of the most relevant molecular pathways and targeted agents in tripe negative breast cancer (TNBC). Tyrosine kinase receptor is activated upon binding of growth factors leading to activation of signaling pathways. PI3K/AKT pathway and inhibitor drugs: Phosphorylated PI3K activate AKT. The activation of AKT triggers downstream protein complexes mTORC activation that initiate gene transcription and promote cell growth. AR pathway is activated in LAR subtype tumors. Platinum drugs act through DNA damaging mechanism. PARP inhibitors induce “synthetic lethality” in BRCA deficient tumors.
Pathway is based on figure figure in Vagia et al.

How the pathway is wired:
- [RTK] -> (PIK3CA, IRS1, PIK3R1, [PI3K])
- [RTK] -> GRB2
- GRB2 -> (SOS1, SOS2)
- (SOS1, SOS2) -> (HRAS, NRAS, KRAS)
- (HRAS, NRAS, KRAS) -> (ARAF, BRAF, RAF1)
- (ARAF, BRAF, RAF1) -> (MAP2K1, MAP2K2)
- (MAP2K1, MAP2K2) -> (MAPK1, MAPK3)
- (MAPK1, MAPK3) -| TSC1:TSC2 complex
- (MAPK1, MAPK3) -> AR [nucleus]
- TSC1:TSC2 complex -| MTOR
- MTOR -> MTOR:AKT1S1:RPTOR:MLST8:DEPTOR complex
- MTOR -> PRR5L:TELO2:MAPKAP1:MTOR:DEPTOR:RICTOR:MLST8 complex
- MTOR:AKT1S1:RPTOR:MLST8:DEPTOR complex -> RPS6KB1
- MTOR:AKT1S1:RPTOR:MLST8:DEPTOR complex -| EIF4EBP1
- RPS6KB1 -| IRS1
- PRR5L:TELO2:MAPKAP1:MTOR:DEPTOR:RICTOR:MLST8 complex -> (AKT1, AKT2, AKT3)
- (AKT1, AKT2, AKT3) -| TSC1:TSC2 complex
- [PI3K] -> [PI3k] {P}
- [PI3k] {P} -> PDK1
- PDK1 -> (AKT1, AKT2, AKT3)
- (Everolimus, Temsirolimus) -| MTOR:AKT1S1:RPTOR:MLST8:DEPTOR complex
- (Buparlisib, Pictilisib, Alpelisib) -| [PI3k] {P}
- Dactolisib -| [PI3k] {P}
- Dactolisib -| MTOR
- AKT1 -> AR [nucleus]
- MK2206 -| (AKT1, AKT2, AKT3)
- Androgen agonists [nucleus] -| AR [nucleus]
- PARP inhibitors [nucleus] -| (PARP1, PARP2)
- PIP2 -> PIP3 (catalysed by [PI3k] {P})
- PIP3 -> PIP2 (catalysed by PTEN)

Also drawn, without a connecting line: INPP4B

Members (38): MTOR, PIK3CA, PRR5L, IRS1, MAPK1, AKT1S1, PDK1, RPS6KB1, TSC1, HRAS, TELO2, MAP2K1, GRB2, INPP4B, PARP1, AKT1, MAPKAP1, MAPK3, PTEN, PIK3R1, MAP2K2, EIF4EBP1, ARAF, TSC2, RPTOR, MLST8, DEPTOR, RICTOR, AR, PARP2, SOS1, SOS2, NRAS, KRAS, BRAF, RAF1, AKT2, AKT3

Compounds: Everolimus, Androgen agonists, Buparlisib, MK2206, PIP2, Dactolisib, Pictilisib, Temsirolimus, Alpelisib, PIP3, PARP inhibitors

Linked pathways: RTK; PI3k; PI3K
Diagram labels: mTORC1; mTORC2
References:
- Vagia E et al. (2020) The Landscape of Targeted Therapies in TNBC. Cancers (Basel). PMID 32276534